2-deoxy-D-ribose 1-phosphate degradation in Pantherophis guttatus

Class: Carbohydrate degradation. Proteins placed by automatic annotation (unreviewed entries).

Sub-pathway: D-glyceraldehyde 3-phosphate and acetaldehyde from 2-deoxy-alpha-D-ribose 1-phosphate
Step 2 of 2: deoxyribose-phosphate aldolase (EC 4.1.2.4). Genes: DERA (A0A6P9AKB5)
  2-deoxy-D-ribose 5-phosphate = D-glyceraldehyde 3-phosphate + acetaldehyde [RHEA:12821]
